Organism: Serinicoccus hydrothermalis. Proteins placed by automatic annotation (unreviewed entries).

Member: trehalose-phosphatase (EC 3.1.3.12). Genes: SGUI_2639 (A0A1B1NF82)
  alpha,alpha-trehalose 6-phosphate + H2O = alpha,alpha-trehalose + phosphate [RHEA:23420]
Other members. Genes: SGUI_2590 (A0A1B1NEX4)

Pathway: trehalose biosynthesis (glycan biosynthesis) in Serinicoccus hydrothermalis.
